Organism: Chryseobacterium pennae. Proteins placed by automatic annotation (unreviewed entries).

Sub-pathway: CO(2) and NH(3) from urea (urease route)
Step 1 of 1: urease (EC 3.5.1.5). Genes: ureC (DRF65_12950, A0A3D9C7R4), ureA (DRF65_12940, A0A3D9C815), ureB (DRF65_12945, A0A3D9C850)
  urea + 2 H2O + H(+) = hydrogencarbonate + 2 NH4(+) [RHEA:20557]

Pathway: urea degradation (nitrogen metabolism) in Chryseobacterium pennae.
